# Phenylalanine, tyrosine and tryptophan biosynthesis - Moritella sp. 36
KEGG pathway moq00400
Organism: Moritella sp. 36 (Prokaryotes > Bacteria > other Gammaproteobacteria > Moritella)
Projected from a reference pathway through KEGG orthologs, so not all of it need apply to this organism.
Only part of this genome's gene assignments is listed here.
Class: Metabolism > Amino acid metabolism

## Shikimate pathway, phosphoenolpyruvate + erythrose-4P => chorismate (module M00022, complete in this genome)
1) Phosphoenolpyruvate + D-Erythrose 4-phosphate => 2-Dehydro-3-deoxy-D-arabino-heptonate 7-phosphate. Phosphoenolpyruvate + D-Erythrose 4-phosphate + H2O <=> 2-Dehydro-3-deoxy-D-arabino-heptonate 7-phosphate + Orthophosphate (R01826, EC 2.5.1.54). Catalysed by 3-deoxy-7-phosphoheptulonate synthase: HWV03_04215, aroG (HWV03_14135).
2) 2-Dehydro-3-deoxy-D-arabino-heptonate 7-phosphate => 3-Dehydroquinate. 2-Dehydro-3-deoxy-D-arabino-heptonate 7-phosphate <=> 3-Dehydroquinate + Orthophosphate (R03083, EC 4.2.3.4). Catalysed by 3-dehydroquinate synthase: aroB (HWV03_01520).
3) 3-Dehydroquinate <=> 3-Dehydroshikimate. 3-Dehydroquinate <=> 3-Dehydroshikimate + H2O (R03084, EC 4.2.1.10). Catalysed by 3-dehydroquinate dehydratase II: aroQ (HWV03_20425).
4) 3-Dehydroshikimate <=> Shikimate. Shikimate + NADP+ <=> 3-Dehydroshikimate + NADPH + H+ (R02413, EC 1.1.1.25). Catalysed by shikimate dehydrogenase: aroE (HWV03_00455).
5) Shikimate => Shikimate 3-phosphate. ATP + Shikimate <=> ADP + Shikimate 3-phosphate (R02412, EC 2.7.1.71). Catalysed by shikimate kinase: aroK (HWV03_01515).
6) Shikimate 3-phosphate <=> 5-O-(1-Carboxyvinyl)-3-phosphoshikimate. Phosphoenolpyruvate + Shikimate 3-phosphate <=> Orthophosphate + 5-O-(1-Carboxyvinyl)-3-phosphoshikimate (R03460, EC 2.5.1.19). Catalysed by 3-phosphoshikimate 1-carboxyvinyltransferase: aroA (HWV03_09265).
7) 5-O-(1-Carboxyvinyl)-3-phosphoshikimate => Chorismate. 5-O-(1-Carboxyvinyl)-3-phosphoshikimate <=> Chorismate + Orthophosphate (R01714, EC 4.2.3.5). Catalysed by chorismate synthase: aroC (HWV03_16960).

## Tryptophan biosynthesis, chorismate => tryptophan (module M00023, complete in this genome)
1) Chorismate => Anthranilate. Chorismate + Ammonia <=> Anthranilate + Pyruvate + H2O (R00985, EC 4.1.3.27). Catalysed by anthranilate synthase component I: HWV03_16830. Alternatively: Chorismate + L-Glutamine <=> Anthranilate + Pyruvate + L-Glutamate (R00986, EC 4.1.3.27). Catalysed by anthranilate synthase component I: HWV03_16830.
2) Anthranilate <=> N-(5-Phospho-D-ribosyl)anthranilate. N-(5-Phospho-D-ribosyl)anthranilate + Diphosphate <=> Anthranilate + 5-Phospho-alpha-D-ribose 1-diphosphate (R01073, EC 2.4.2.18). Catalysed by anthranilate phosphoribosyltransferase: trpD (HWV03_16840).
3) N-(5-Phospho-D-ribosyl)anthranilate <=> 1-(2-Carboxyphenylamino)-1-deoxy-D-ribulose 5-phosphate (R03509, EC 5.3.1.24). Catalysed by indole-3-glycerol phosphate synthase / phosphoribosylanthranilate isomerase: trpCF (HWV03_16845).
4) 1-(2-Carboxyphenylamino)-1-deoxy-D-ribulose 5-phosphate <=> Indoleglycerol phosphate. 1-(2-Carboxyphenylamino)-1-deoxy-D-ribulose 5-phosphate <=> Indoleglycerol phosphate + CO2 + H2O (R03508, EC 4.1.1.48). Catalysed by indole-3-glycerol phosphate synthase / phosphoribosylanthranilate isomerase: trpCF.
5) Indoleglycerol phosphate <=> L-Tryptophan. L-Serine + Indoleglycerol phosphate <=> L-Tryptophan + D-Glyceraldehyde 3-phosphate + H2O (R02722, EC 4.2.1.20). Catalysed by tryptophan synthase alpha chain: trpA (HWV03_16855); tryptophan synthase beta chain: trpB (HWV03_16850).

## Phenylalanine biosynthesis, chorismate => phenylpyruvate => phenylalanine (module M00024, complete in this genome)
1) Chorismate <=> Prephenate (R01715, EC 5.4.99.5). Catalysed by chorismate mutase / prephenate dehydratase: HWV03_04225; chorismate mutase / prephenate dehydrogenase: tyrA (HWV03_04220).
2) Prephenate => Phenylpyruvate. Prephenate <=> Phenylpyruvate + H2O + CO2 (R01373, EC 4.2.1.51). Catalysed by chorismate mutase / prephenate dehydratase: HWV03_04225.
3) Phenylpyruvate <=> L-Phenylalanine. L-Phenylalanine + 2-Oxoglutarate <=> Phenylpyruvate + L-Glutamate (R00694, EC 2.6.1.57, 2.6.1.9). Catalysed by histidinol-phosphate aminotransferase: HWV03_09260, hisC (HWV03_10770); aromatic-amino-acid transaminase: HWV03_13965.

## Tyrosine biosynthesis, chorismate => HPP => tyrosine (module M00025, complete in this genome)
1) Chorismate <=> Prephenate. Reaction R01715 (HWV03_04225, tyrA), as in step 1 of module M00024.
2) Prephenate <=> 3-(4-Hydroxyphenyl)pyruvate. Prephenate + NAD+ <=> 3-(4-Hydroxyphenyl)pyruvate + CO2 + NADH + H+ (R01728, EC 1.3.1.12). Catalysed by chorismate mutase / prephenate dehydrogenase: tyrA.
3) 3-(4-Hydroxyphenyl)pyruvate <=> L-Tyrosine. L-Tyrosine + 2-Oxoglutarate <=> 3-(4-Hydroxyphenyl)pyruvate + L-Glutamate (R00734, EC 2.6.1.57, 2.6.1.9). Catalysed by histidinol-phosphate aminotransferase: HWV03_09260, hisC; aromatic-amino-acid transaminase: HWV03_13965.

## Further reactions
Prephenate => L-Arogenate. Oxaloacetate + L-Arogenate <=> L-Aspartate + Prephenate (R01731, EC 2.6.1.57). Catalysed by aromatic-amino-acid transaminase: HWV03_13965.
L-Arogenate => L-Phenylalanine. L-Arogenate <=> L-Phenylalanine + H2O + CO2 (R00691, EC 4.2.1.51). Catalysed by chorismate mutase / prephenate dehydratase: HWV03_04225.
Indoleglycerol phosphate <=> Indole. Indoleglycerol phosphate <=> Indole + D-Glyceraldehyde 3-phosphate (R02340, EC 4.2.1.20). Catalysed by tryptophan synthase alpha chain: trpA; tryptophan synthase beta chain: trpB.
Indole => L-Tryptophan. L-Serine + Indole <=> L-Tryptophan + H2O (R00674, EC 4.2.1.20). Catalysed by tryptophan synthase alpha chain: trpA; tryptophan synthase beta chain: trpB.

## Modules complete in this genome
Shikimate pathway, phosphoenolpyruvate + erythrose-4P => chorismate (M00022)
Tryptophan biosynthesis, chorismate => tryptophan (M00023)
Phenylalanine biosynthesis, chorismate => phenylpyruvate => phenylalanine (M00024)
Tyrosine biosynthesis, chorismate => HPP => tyrosine (M00025)
